GMP biosynthesis via salvage pathway in Marinomonas hwangdonensis

Class: Purine metabolism. Proteins placed by automatic annotation (unreviewed entries).

Sub-pathway: GMP from guanine
Step 1 of 1: hypoxanthine phosphoribosyltransferase (EC 2.4.2.8); xanthine phosphoribosyltransferase (EC 2.4.2.22). Genes: gpt (EBI00_00585, A0A3M8Q9A5)
  IMP + diphosphate = hypoxanthine + 5-phospho-alpha-D-ribose 1-diphosphate [RHEA:17973]
  GMP + diphosphate = guanine + 5-phospho-alpha-D-ribose 1-diphosphate [RHEA:25424]
  XMP + diphosphate = xanthine + 5-phospho-alpha-D-ribose 1-diphosphate [RHEA:10800]

Not placed at a step:
Member: inosine kinase (EC 2.7.1.73). Genes: gsk (EBI00_04195, A0A3M8Q7P9)
  inosine + ATP = IMP + ADP + H(+) [RHEA:21140]
  guanosine + ATP = GMP + ADP + H(+) [RHEA:27710]
